EMBL GEMs Aidingimonas halophila DSM 19219: Purine metabolism
Organism: Aidingimonas halophila DSM 19219
3 reactions and 3 genes.
The model file names no subsystems; reactions are grouped by the subsystem or pathway that their identifiers have in BiGG, VMH, KEGG or MetaCyc, so a group may be only a fragment of its pathway.

1. AICART2, EC 6.3.4.23
   5-Amino-1-(5-Phospho-D-ribosyl)imidazole-4-carboxamide + ATP + Formate → ADP + 5-Formamido-1-(5-phospho-D-ribosyl)imidazole-4-carboxamide + Phosphate  (cytosol)

2. Allantoin transport in via proton symport (ALLTNt2r)
   Allantoin [extracellular space] + H+ [extracellular space] ⇌ Allantoin [cytosol] + H+ [cytosol]
   Genes: WP_092568872.1 or WP_092568873.1

3. Gnnuc (GNNUC), EC 3.2.2.8
   Guanosine + H2O → Guanine + D-Ribose  (cytosol)
   Genes: WP_092569827.1